Central Metabolism in Sphingobium ummariense RL 3
Subsystem of EMBL GEMs Sphingobium ummariense RL 3, a genome-scale metabolic model of Sphingobium ummariense RL 3. It holds 5 reactions and 10 genes.
The model file names no subsystems; reactions are grouped by the subsystem or pathway that their identifiers have in BiGG, VMH, KEGG or MetaCyc, so a group may be only a fragment of its pathway.

1. Glycerol-3-phosphate dehydrogenase (FAD) (G3PD), EC 1.1.99.5
   Flavin adenine dinucleotide oxidized + Glycerol 3-phosphate => Dihydroxyacetone phosphate + Flavin adenine dinucleotide reduced  (cytosol)
   Genes: WP_031294317.1

2. Gamma-hydroxybutyrate dehydrogenase (NADPH) (GHBDHy), EC 1.1.1.-, 1.1.1.
   H+ + Nicotinamide adenine dinucleotide phosphate - reduced + Succinic semialdehyde <=> Gamma-hydroxybutyrate + Nicotinamide adenine dinucleotide phosphate  (cytosol)
   Genes: WP_021316262.1

3. Inositol 2-dehydrogenase (INS2D), EC 1.1.1.18
   Myo-Inositol + Nicotinamide adenine dinucleotide => H+ + Nicotinamide adenine dinucleotide - reduced + 2-Inosose  (cytosol)
   Genes: WP_021318392.1

4. 3-oxoacid CoA-transferase (Succinyl-CoA: acetoacetate) (OCOAT1), EC 2.8.3.5
   Acetoacetate + Succinyl-CoA => Acetoacetyl-CoA + Succinate  (cytosol)
   Genes: WP_021318764.1 or WP_021319998.1 or (WP_021317526.1 and WP_021318764.1) or (WP_021317526.1 and WP_031295725.1) or (WP_021318765.1 and WP_031294824.1) or (WP_021319998.1 and WP_031295725.1)

5. Pyruvate,phosphate dikinase. (PPDK), EC 2.7.9.1
   ATP + Phosphate + Pyruvate => AMP + H+ + Phosphoenolpyruvate + Diphosphate  (cytosol)
   Genes: WP_021319814.1

Genes: WP_031294317.1, WP_021316262.1, WP_021318392.1, WP_021318764.1, WP_021319998.1, WP_021317526.1, WP_031295725.1, WP_021318765.1, WP_031294824.1, WP_021319814.1